Galactose metabolism in Aspergillus oryzae
Subsystem of panAsp_v2_187_50_1385 (panAsp-GEM), a genome-scale metabolic model of Aspergillus oryzae. It holds 8 reactions and 6 genes.

- D-galactose + hydrogen + NADH ⇌ galactitol + NAD(+) in the cytoplasm. galactitol:NAD+ 1-oxidoreductase (EC 1.1.1.21), encoded by cluster_7161. Added from OtherAsp via addRxnsAndMets()
- D-galactose + hydrogen + NADPH ⇌ galactitol + NADP(+) in the cytoplasm. galactitol:NADP+ 1-oxidoreductase (EC 1.1.1.21), encoded by cluster_7161. Added from OtherAsp via addRxnsAndMets()
- myo-inositol + UDP-D-galactose ⇌ UDP + alpha-D-Galactosyl-(1->3)-1D-myo-inositol in the cytoplasm. UDP-alpha-D-galactose:myo-inositol 3-alpha-D-galactosyltransferase; (EC 2.4.1.123), encoded by cluster_4969. Added from OtherAsp via addRxnsAndMets()
- H2O + raffinose ⇌ D-fructose + melibiose in the cytoplasm. Raffinose fructohydrolase (EC 3.2.1.26), encoded by cluster_7725. Added from OtherAsp via addRxnsAndMets()
- H2O + Stachyose ⇌ D-fructose + D-Gal alpha 1->6D-Gal alpha 1->6D-Glucose in the cytoplasm. Stachyose fructohydrolase (EC 3.2.1.26), encoded by cluster_7725. Added from OtherAsp via addRxnsAndMets()
- H2O + sucrose ⇌ D-glucose + D-fructose in the cytoplasm. sucrose glucohydrolase (EC 3.2.1.10, 3.2.1.20, 3.2.1.26, 3.2.1.48), encoded by cluster_16980 or cluster_7725. Added from OtherAsp via addRxnsAndMets()
- H2O + sucrose ⇌ D-glucose + D-fructose in the extracellular. sucrose glucohydrolase (EC 3.2.1.10, 3.2.1.20, 3.2.1.26, 3.2.1.48), encoded by cluster_1841. Added from OtherAsp via addRxnsAndMets()
- H2O + sucrose ⇌ D-glucose + D-fructose in the peroxisome. sucrose glucohydrolase (EC 3.2.1.10, 3.2.1.20, 3.2.1.26, 3.2.1.48), encoded by cluster_6953. Added from OtherAsp via addRxnsAndMets()